# RNA processing > organelle machinery > RNA modification > C-to-U RNA editing > PPR-type RNA editing factor activities > RNA editing factor (CRR21)

Organism: Allium sativum
Source: MapMan bin assignment (PLAZA 5.0)

Genes assigned to this bin (1):
- Asa6G03446

Identifier: 16.11.3.3.4.44
Parent bin: RNA processing > organelle machinery > RNA modification > C-to-U RNA editing > PPR-type RNA editing factor activities
